Propanoate metabolism in Phocaeicola abscessus CCUG 55929
Subsystem of AGORA2 Phocaeicola abscessus CCUG 55929, a genome-scale metabolic model of Phocaeicola abscessus CCUG 55929, version 2.01. It holds 6 reactions and 11 genes.
Reactions are grouped by the subsystem they have in other AGORA2 strains.

- Acetoacetate + ATP + Coenzyme A → Acetoacetyl-CoA + AMP + Diphosphate in the cytoplasm. Acetoacetyl Coenzyme A:Acetate Coa-Transferase (EC 6.2.1.16), encoded by (BN102_RS02680 or BN102_RS08370 or BN102_RS05965 or BN102_RS05305 or BN102_RS04650) and unknown gene.
- Succinyl-CoA ⇌ (R)-methylmalonyl-CoA(5-) in the cytoplasm. Methylmalonyl-CoA mutase (EC 5.4.99.2), encoded by mutA [BN102_RS06550] or scpA [BN102_RS06555].
- (R)-methylmalonyl-CoA(5-) ⇌ (S)-methylmalonyl-CoA(5-) in the cytoplasm. methylmalonyl-CoA epimerase (EC 5.1.99.1), encoded by mce [BN102_RS04230].
- 2-Oxobutanoate + Coenzyme A → Formate + Propanoyl-CoA in the cytoplasm. 2-Oxobutanoate formate lyase (EC 2.3.1.54), encoded by hypD [BN102_RS07865].
- hydrogenphosphate + Propanoyl-CoA → Coenzyme A + Propanoyl phosphate in the cytoplasm. Phosphate acetyltransferase (EC 2.3.1.8), encoded by pta [BN102_RS06470].
- ADP + Propanoyl phosphate ⇌ ATP + Propionate in the cytoplasm. Propionate kinase (EC 2.7.2.1), encoded by BN102_RS06475.

Genes: BN102_RS02680, BN102_RS08370, BN102_RS05965, BN102_RS05305, BN102_RS04650, mce, mutA, scpA, hypD, BN102_RS06475, pta